Organism: Amycolatopsis antarctica. Proteins placed by automatic annotation (unreviewed entries).

Member: D-alanine--D-alanine ligase (EC 6.3.2.4). Genes: ddl (CFN78_13750, A0A263D3M8), ddl (CFN78_07270, A0A263D6I4)
  2 D-alanine + ATP = D-alanyl-D-alanine + ADP + phosphate + H(+) [RHEA:11224]
Member: UDP-N-acetylmuramate dehydrogenase (EC 1.3.1.98). Genes: murB (CFN78_00360, A0A263DAN8)
  UDP-N-acetyl-alpha-D-muramate + NADP(+) = UDP-N-acetyl-3-O-(1-carboxyvinyl)-alpha-D-glucosamine + NADPH + H(+) [RHEA:12248]
Member: glutamate racemase (EC 5.1.1.3). Genes: murI (CFN78_06165, A0A263D5U4)
  L-glutamate = D-glutamate [RHEA:12813]
Member: UDP-N-acetylmuramoyl-L-alanine--D-glutamate ligase (EC 6.3.2.9). Genes: murD (CFN78_05130, A0A263D7Y9)
  UDP-N-acetyl-alpha-D-muramoyl-L-alanine + D-glutamate + ATP = UDP-N-acetyl-alpha-D-muramoyl-L-alanyl-D-glutamate + ADP + phosphate + H(+) [RHEA:16429]
Member: UDP-N-acetylglucosamine 1-carboxyvinyltransferase (EC 2.5.1.7). Genes: murA (CFN78_05930, A0A263D644)
  phosphoenolpyruvate + UDP-N-acetyl-alpha-D-glucosamine = UDP-N-acetyl-3-O-(1-carboxyvinyl)-alpha-D-glucosamine + phosphate [RHEA:18681]
Member: UDP-N-acetylmuramate--L-alanine ligase (EC 6.3.2.8). Genes: murC (CFN78_05145, A0A263D8Z0)
  UDP-N-acetyl-alpha-D-muramate + L-alanine + ATP = UDP-N-acetyl-alpha-D-muramoyl-L-alanine + ADP + phosphate + H(+) [RHEA:23372]
Member: UDP-N-acetylmuramoyl-L-alanyl-D-glutamate--2,6-diaminopimelate ligase (EC 6.3.2.13). Genes: murE (CFN78_05115, A0A263D909)
  UDP-N-acetyl-alpha-D-muramoyl-L-alanyl-D-glutamate + meso-2,6-diaminopimelate + ATP = UDP-N-acetyl-alpha-D-muramoyl-L-alanyl-gamma-D-glutamyl-meso-2,6-diaminopimelate + ADP + phosphate + H(+) [RHEA:23676]
Member: UDP-N-acetylmuramoyl-tripeptide--D-alanyl-D-alanine ligase (EC 6.3.2.10). Genes: murF (CFN78_05120, A0A263D8I3)
  D-alanyl-D-alanine + UDP-N-acetyl-alpha-D-muramoyl-L-alanyl-gamma-D-glutamyl-meso-2,6-diaminopimelate + ATP = UDP-N-acetyl-alpha-D-muramoyl-L-alanyl-gamma-D-glutamyl-meso-2,6-diaminopimeloyl-D-alanyl-D-alanine + ADP + phosphate + H(+) [RHEA:28374]
Member: phospho-N-acetylmuramoyl-pentapeptide-transferase (EC 2.7.8.13). Genes: mraY (CFN78_05125, A0A263D7Q0)
  UDP-N-acetyl-alpha-D-muramoyl-L-alanyl-gamma-D-glutamyl-meso-2,6-diaminopimeloyl-D-alanyl-D-alanine + di-trans,octa-cis-undecaprenyl phosphate = di-trans,octa-cis-undecaprenyl diphospho-N-acetyl-alpha-D-muramoyl-L-alanyl-D-glutamyl-meso-2,6-diaminopimeloyl-D-alanyl-D-alanine + UMP [RHEA:28386]
Member: undecaprenyldiphospho-muramoylpentapeptide beta-N-acetylglucosaminyltransferase (EC 2.4.1.227). Genes: murG (CFN78_05140, A0A263D7U2)
  di-trans,octa-cis-undecaprenyl diphospho-N-acetyl-alpha-D-muramoyl-L-alanyl-D-glutamyl-meso-2,6-diaminopimeloyl-D-alanyl-D-alanine + UDP-N-acetyl-alpha-D-glucosamine = di-trans,octa-cis-undecaprenyl diphospho-[N-acetyl-alpha-D-glucosaminyl-(1->4)]-N-acetyl-alpha-D-muramoyl-L-alanyl-D-glutamyl-meso-2,6-diaminopimeloyl-D-alanyl-D-alanine + UDP + H(+) [RHEA:31227]
Other members. Genes: CFN78_20180 (A0A263D287), CFN78_06310 (A0A263D5W4), CFN78_00370 (A0A263D8G2), CFN78_00225 (A0A263D9P9)

Pathway: peptidoglycan biosynthesis (cell wall biogenesis) in Amycolatopsis antarctica.
